A KEGG organism pathway
Organism: Prosthecochloris sp. GSB1 (Prokaryotes > Bacteria > Chlorobiota > Prosthecochloris)
Projected from a reference pathway through KEGG orthologs, so not all of it need apply to this organism.

Interactions and regulation (reference wiring, genes placed by orthology):
  Orthophosphate is linked to CHL67_07550 [phoR] (relation type not given).
  CHL67_07550 [phoR] activates CHL67_07555 [phoB] by phosphorylation.
  CHL67_07555 [phoB] induces expression of CHL67_11450 [ALP].
  Copper is linked to CHL67_05985 [cusS] (relation type not given).
  CHL67_05985 [cusS] activates CHL67_05980 [cusR] by phosphorylation.
  CAI-1 is linked to CHL67_02935 [cqsS]/CHL67_06955 [cqsS] (relation type not given).

Genes:
  CHL67_00005: chromosomal replication initiation protein DnaA [K02313]
  CHL67_00345: hypothetical protein [K00406]
  CHL67_00565: transcriptional regulator [K04751]
  CHL67_01230: transporter [K12340]
  CHL67_01355: hypothetical protein [K08738]
  CHL67_01570: capsular biosynthesis protein [K01991]
  CHL67_02180: TRAP-type transport system small permease protein [K11689]
  CHL67_02190: TRAP-type transport system periplasmic protein [K11688]
  CHL67_02935: hypothetical protein [K10916; EC 2.7.13.3, 3.1.3.-]
  CHL67_03440: protease [K04771; EC 3.4.21.107]
  CHL67_03670: glutamine synthetase type III [K01915; EC 6.3.1.2]
  CHL67_04010: transporter [K12340]
  CHL67_04290: hypothetical protein [K02651]
  cpaB (CHL67_04295): Flp pilus assembly protein CpaB [K02279]
  CHL67_04300: secretion system protein [K02280]
  CHL67_04315: pilus assembly protein CpaB [K02282]
  CHL67_04320: pilus assembly protein CpaF [K02283; EC 7.4.2.8]
  CHL67_04325: pilus assembly protein TadB [K12510]
  CHL67_04330: TadC protein [K12511]
  CHL67_04340: hypothetical protein [K02651]
  CHL67_04345: pilus assembly protein CpaF [K02283; EC 7.4.2.8]
  CHL67_04395: outer membrane protein [K12340]
  CHL67_04470: hypothetical protein [K03413]
  rpoN (CHL67_05475): RNA polymerase sigma-54 factor [K03092]
  CHL67_05805: cytochrome C oxidase Cbb3 [K00404; EC 7.1.1.9]
  ccoO (CHL67_05810): cytochrome-c oxidase, cbb3-type subunit II [K00405]
  CHL67_05820: cytochrome C [K00406]
  CHL67_05980: DNA-binding response regulator [K07665]
  CHL67_05985: hypothetical protein [K07644; EC 2.7.13.3]
  CHL67_06515: phosphate-binding protein [K02040]
  CHL67_06610: sigma-54-dependent Fis family transcriptional regulator [K07714]
  CHL67_06955: hypothetical protein [K10916; EC 2.7.13.3, 3.1.3.-]
  cybH (CHL67_06995): Ni/Fe-hydrogenase, b-type cytochrome subunit [K03620]
  CHL67_07000: hydrogenase 2 large subunit [K06281; EC 1.12.99.6]
  CHL67_07005: uptake hydrogenase small subunit [K06282; EC 1.12.99.6]
  CHL67_07125: outer membrane protein [K12340]
  CHL67_07270: transporter [K12340]
  CHL67_07405: hypothetical protein [K12340]
  CHL67_07550: PAS domain-containing sensor histidine kinase [K07636; EC 2.7.13.3]
  CHL67_07555: DNA-binding response regulator [K07657]
  CHL67_07885: sigma-54-dependent Fis family transcriptional regulator [K02584]
  CHL67_08085: cytochrome ubiquinol oxidase subunit I [K00425; EC 7.1.1.7]
  cydB (CHL67_08090): cytochrome d ubiquinol oxidase subunit II [K00426; EC 7.1.1.7]
  CHL67_09855: hypothetical protein [K25307; EC 3.1.3.48]
  CHL67_11450: alkaline phosphatase [K01077; EC 3.1.3.1]
  CHL67_11540: CoA ester lyase [K01644; EC 4.1.3.34]

Compounds on the reference map, across all species:
Oxygen; Orthophosphate; Pyruvate; L-Glutamate; D-Glucose; Manganese; Oxaloacetate; Zinc cation; Succinate; L-Aspartate; L-Glutamine; Copper; Nitrite; D-Glucose 6-phosphate; Fumarate; (S)-Malate; Citrate; Acetoacetate; CO; Potassium cation; Nitrate; Hydrogen; Nickel; Magnesium cation; Ubiquinone; Nitric oxide; L-Noradrenaline; Nitrogen; L-Adrenaline; Menaquinone; L-Fucose; Trimethylamine N-oxide; Bacitracin; Tetrathionate; (3R)-3-Hydroxydodecanoyl-[acyl-carrier protein]; 2-Demethylmenaquinone; Fe-enterobactin; Vancomycin; Lead; Polymyxin B; N-(3-(S)-Hydroxybutyryl)homoserine lactone; 3-Hydroxy-palmitic acid methyl ester; Ramoplanin A2; Colistin sulfate; Fe3+; AI-2; 3',5'-Cyclic diGMP; CAI-1; 12-Methyltetradecanoic acid; cis-11-Methyl-2-dodecenoic acid; AIP-1; CSP; AIP-2; AIP-3; AIP-4; AgrD1 peptide

Name of this pathway: Two-component system - Prosthecochloris sp. GSB1
KEGG pathway pros02020
Class: Environmental Information Processing > Signal transduction

Two-component signal transduction systems enable bacteria to sense, respond, and adapt to changes in their environment or in their intracellular state. Each two-component system consists of a sensor protein-histidine kinase (HK) and a response regulator (RR). In the prototypical two-component pathway, the sensor HK phosphorylates its own conserved His residue in response to a signal(s) in the environment. Subsequently, the phosphoryl group of HK is transferred onto a specific Asp residue on the RR. The activated RR can then effect changes in cellular physiology, often by regulating gene expression. Two-component pathways thus often enable cells to sense and respond to stimuli by inducing changes in transcription.

Related pathways:
  Oxidative phosphorylation; Peptidoglycan biosynthesis; Nitrogen metabolism; Flagellar assembly; Bacterial secretion system
